Mureine biosynthesis in Truepera radiovictrix DSM 17093

Genome GCF_000092425.1 (Deinococcota); 11 of 11 orthologous groups present.

- MurA, UDP-N-acetylglucosamine enolpyruvyl transferase (COG0766; EC 2.5.1.7): TRAD_RS02975 (WP_013177107.1, 431 aa)
- MurB, UDP-N-acetylmuramate dehydrogenase (COG0812; 1.3.1.98): TRAD_RS07965 (WP_013178095.1, 289 aa)
- MurC, UDP-N-acetylmuramate-alanine ligase (COG0773; EC 6.3.2.8): TRAD_RS07960 (WP_013178094.1, 459 aa)
- MurD, UDP-N-acetylmuramoylalanine-D-glutamate ligase (COG0771; EC 6.3.2.9): TRAD_RS07945 (WP_013178091.1, 450 aa)
- MurE, UDP-N-acetylmuramyl tripeptide synthase (COG0769; EC 6.3.2.13): TRAD_RS14100 (WP_013179288.1, 504 aa)
- MurF, UDP-N-acetylmuramyl pentapeptide synthase (COG0770; EC 6.3.2.10): TRAD_RS07935 (WP_013178089.1, 459 aa)
- Rfe, UDP-N-acetylmuramyl pentapeptide phosphotransferase/UDP-N-acetylglucosamine-1-phosphate transferase (COG0472; EC 2.7.8.13): TRAD_RS03425 (WP_013177191.1, 369 aa), TRAD_RS07940 (WP_013178090.1, 340 aa)
- MurG, UDP-N-acetylglucosamine:LPS N-acetylglucosamine transferase (COG0707; EC 2.4.1.227): TRAD_RS07725 (WP_013178047.1, 383 aa), TRAD_RS07955 (WP_013178093.1, 380 aa), TRAD_RS14405 (WP_049773149.1, 386 aa)
- MurI, Glutamate racemase (COG0796; EC 5.1.1.3): TRAD_RS02435 (WP_013176998.1, 270 aa)
- DdlA, D-alanine-D-alanine ligase (COG1181; EC 6.3.2.4): TRAD_RS07805 (WP_013178063.1, 351 aa)
- Alr, Alanine racemase (COG0787; EC 5.1.1.1): TRAD_RS12145 (WP_185095168.1, 368 aa)
